# Efferocytosis - Hylobates moloch (silvery gibbon)
KEGG pathway hmh04148
Organism: Hylobates moloch (silvery gibbon) (Eukaryotes > Animals > Mammals > Primates)
Projected from a reference pathway through KEGG orthologs, so not all of it need apply to this organism.
Class: Cellular Processes > Transport and catabolism

## Interactions and regulation (reference wiring, genes placed by orthology)
- CASP3 activates XKR9 group (XKR9, XKR7, XKR6, XKR4).
- CASP3 inhibits ATP8A1 group (ATP8A1, ATP8A2, ATP11A, ATP11B, ATP11C).
- XKR9 group binds BSG.
- XKR9 group changes state to Phosphatidylserine.
- Phosphatidylserine binds MFGE8, GAS6, PROS1, 116813635 [ADGRB1], TIMD4/HAVCR1/HAVCR2, AGER and STAB1/STAB2.
- MFGE8 binds ITGAV.
- ITGAV binds ITGB3/ITGB5.
- ITGB3/ITGB5 binds PTK2.
- PTK2 phosphorylates BCAR1.
- BCAR1 binds CRK/CRKL.
- CRK/CRKL activates DOCK1 by binding.
- DOCK1 activates RAC1/116480287 [RAC1].
- RAC1/116480287 [RAC1] activates ABCA1.
- GAS6 binds MERTK, AXL/116464117 [AXL]/116464119 [AXL] and TYRO3.
- MERTK indirectly activates MAPK1/MAPK3.
- MAPK1/MAPK3 indirectly induces expression of PTGS2 and ATP2A3/ATP2A1/ATP2A2.
- PTGS2 indirectly activates Prostaglandin E2.
- Prostaglandin E2 activates PTGER2/PTGER4.
- PTGER2/PTGER4 indirectly activates CREB1.
- CREB1 induces expression of TGFB1.
- ATP2A3/ATP2A1/ATP2A2 indirectly inhibits CAMK2G group (CAMK2G, CAMK2D, CAMK2A, CAMK2B).
- CAMK2G group phosphorylates MAPK12 group (MAPK12, MAPK11, MAPK14, MAPK13).
- MAPK12 group phosphorylates MAPKAPK2.
- MAPKAPK2 changes state to ALOX5 (phosphorylation).
- AXL/116464117 [AXL]/116464119 [AXL] binds ELMO1.
- ELMO1 binds DOCK1.
- TYRO3 binds ELMO1.
- PROS1 binds MERTK and TYRO3.
- 116813635 [ADGRB1] binds ELMO1.
- TIMD4/HAVCR1/HAVCR2 activates RAC1/116480287 [RAC1].
- AGER binds RAC1/116480287 [RAC1].
- STAB1/STAB2 binds GULP1.
- GULP1 activates RAC1/116480287 [RAC1].
- ATP8A1 group binds CDC50A/CDC50B/116467016 [TMEM30].
- ATP8A1 group changes state to Phosphatidylserine.
- ATP binds P2RY2/P2RY6/P2RY12.
- UTP binds P2RY2/P2RY6/P2RY12.
- Sphingosine 1-phosphate binds S1PR1.
- S1PR1 activates NFATC2 group (NFATC2, NFATC1, NFATC3, NFATC4).
- NFATC2 group induces expression of HIF1A/ARNT.
- HIF1A/ARNT induces expression of 116463856 [EPO]/116463860 [EPO].
- 116463856 [EPO]/116463860 [EPO] binds EPOR.
- EPOR activates JAK2.
- JAK2 phosphorylates MAPK1/MAPK3.
- MAPK1/MAPK3 activates CEBPB.
- CEBPB induces expression of PPARG.
- PPARG binds RXRA.
- PPARG induces expression of MERTK, GAS6, MFGE8 and CD36.
- CX3CL1 binds CX3CR1.
- CX3CR1 indirectly induces expression of MERTK.
- THBS1 binds CD36.
- CD36 indirectly activates MAP2K1/MAP2K2/116814342 [MAP2K2].
- MAP2K1/MAP2K2/116814342 [MAP2K2] phosphorylates MAPK1/MAPK3.
- ANO6 group (ANO6, ANO3, ANO4, ANO5, ANO7, ANO9) changes state to Phosphatidylserine.
- CALR binds LRP1 and C1QA/C1QB/C1QC.
- C1QA/C1QB/C1QC binds LRP1 and SCARF1.
- LRP1 binds GULP1.
- SCARF1 binds GULP1.
- CD47 binds SIRPB1 group (SIRPB1, SIRPG, 116460976 [SIRPA_B1_G], 116461117 [SIRPA_B1_G], 116461231 [SIRPA_B1_G]).
- SIRPB1 group activates PTPN6, PTPN11/116466981 [PTPN11]/116813270 [PTPN11], SIGLEC10 and PECAM1.
- SIGLEC10 activates PTPN6 and PTPN11/116466981 [PTPN11]/116813270 [PTPN11].
- PECAM1 activates PTPN6.
- CD24/116481992 [CD24] binds SIGLEC10.
- PECAM1 binds PECAM1.
- ADAM17 group (ADAM17, ADAM9, 116463538 [ADAM10], 116463631 [ADAM10]) inhibits MERTK.
- MEGF10/MEGF11 binds C1QA/C1QB/C1QC and GULP1.
- RAB5A/RAB5B/RAB5C binds TGFBRAP1 group (TGFBRAP1, VPS8, VPS11, VPS16, VPS18, VPS33A).
- S-Adenosyl-L-methionine activates DNMT3A.
- DNMT3A indirectly inhibits DUSP4 group (DUSP4, DUSP8, DUSP16, DUSP7, DUSP2, DUSP5).
- DUSP4 group inhibits MAPK1/MAPK3.
- NAD+ activates SIRT1.
- SIRT1 activates PBX1.
- PBX1 induces expression of IL10.
- SLC66A1 changes state to L-Arginine.
- VPS11 group (VPS11, VPS16, VPS18, VPS33A, VPS39, VPS41) binds RAB7A/RAB7B.
- LIPA activates NR1H3/NR1H2 and PPARD/PPARG.
- NR1H3/NR1H2 induces expression of ALOX15/116458366 [ALOX15], ABCA1 and TGFB1.
- PLA2G15 activates PPARD/PPARG.

## Genes
- 116478821: cytochrome b-c1 complex subunit Rieske, mitochondrial [K00411; EC 7.1.1.8]
- 116458366: LOW QUALITY PROTEIN: polyunsaturated fatty acid (12S)/(13S)-lipoxygenase, epidermal-type-like [K00460; EC 1.13.11.33]
- ALOX15 (116459226): polyunsaturated fatty acid lipoxygenase ALOX15 [K00460; EC 1.13.11.33]
- ALOX5 (116461149): polyunsaturated fatty acid 5-lipoxygenase isoform X1 [K00461; EC 1.13.11.34]
- LIPA (116457802): lysosomal acid lipase/cholesteryl ester hydrolase [K01052; EC 3.1.1.13]
- 116476876: caspase-1 isoform X1 [K01370; EC 3.4.22.36]
- ARG2 (116456112): arginase-2, mitochondrial isoform X1 [K01476; EC 3.5.3.1]
- ARG1 (116472286): arginase-1 isoform X2 [K01476; EC 3.5.3.1]
- ODC1 (116480225): ornithine decarboxylase [K01581; EC 4.1.1.17]
- CASP3 (116466067): caspase-3 isoform X1 [K02187; EC 3.4.22.56]
- PANX1 (116476818): pannexin-1 [K03443]
- PROS1 (116467045): protein S [K03908]
- C1QA (116813049): complement C1q subcomponent subunit A [K03986]
- C1QB (116813046): complement C1q subcomponent subunit B [K03987]
- C1QC (116813047): complement C1q subcomponent subunit C isoform X1 [K03988]
- CX3CR1 (116473642): CX3C chemokine receptor 1 isoform X1 [K04192]
- PTGER2 (116485006): prostaglandin E2 receptor EP2 subtype [K04259]
- PTGER4 (116456558): prostaglandin E2 receptor EP4 subtype isoform X2 [K04261]
- P2RY2 (116477375): P2Y purinoceptor 2 [K04269]
- P2RY6 (116476654): P2Y purinoceptor 6 [K04272]
- S1PR1 (116469701): sphingosine 1-phosphate receptor 1 [K04288]
- P2RY12 (116481163): P2Y purinoceptor 12 [K04298]
- MAP2K1 (116482295): dual specificity mitogen-activated protein kinase kinase 1 [K04368; EC 2.7.12.2]
- MAP2K2 (116483548): dual specificity mitogen-activated protein kinase kinase 2 [K04369; EC 2.7.12.2]
- 116814342: dual specificity mitogen-activated protein kinase kinase 2-like [K04369; EC 2.7.12.2]
- MAPK1 (116459126): mitogen-activated protein kinase 1 [K04371; EC 2.7.11.24]
- MAPK3 (116470222): mitogen-activated protein kinase 3 [K04371; EC 2.7.11.24]
- 116480287: ras-related C3 botulinum toxin substrate 1-like [K04392]
- RAC1 (116810870): ras-related C3 botulinum toxin substrate 1 [K04392]
- CASP7 (116483412): caspase-7 isoform X1 [K04397; EC 3.4.22.60]
- CRK (116458283): adapter molecule crk isoform X1 [K04438]
- CRKL (116458915): crk-like protein [K04438]
- MAPK12 (116458518): mitogen-activated protein kinase 12 isoform X2 [K04441; EC 2.7.11.24]
- MAPK11 (116458519): mitogen-activated protein kinase 11 isoform X1 [K04441; EC 2.7.11.24]
- MAPK14 (116459642): mitogen-activated protein kinase 14 isoform X1 [K04441; EC 2.7.11.24]
- MAPK13 (116459649): mitogen-activated protein kinase 13 [K04441; EC 2.7.11.24]
- MAPKAPK2 (116457332): MAP kinase-activated protein kinase 2 isoform X2 [K04443; EC 2.7.11.1]
- NFATC1 (116468452): nuclear factor of activated T-cells, cytoplasmic 1 isoform X1 [K04446]
- JAK2 (116458453): tyrosine-protein kinase JAK2 [K04447; EC 2.7.10.2]
- DUSP4 (116461810): dual specificity protein phosphatase 4 [K04459; EC 3.1.3.16, 3.1.3.48]
- DUSP8 (116469162): dual specificity protein phosphatase 8 [K04459; EC 3.1.3.16, 3.1.3.48]
- DUSP16 (116472697): dual specificity protein phosphatase 16 [K04459; EC 3.1.3.16, 3.1.3.48]
- DUSP7 (116473412): dual specificity protein phosphatase 7 [K04459; EC 3.1.3.16, 3.1.3.48]
- DUSP2 (116483507): dual specificity protein phosphatase 2 isoform X1 [K04459; EC 3.1.3.16, 3.1.3.48]
- DUSP5 (116483774): dual specificity protein phosphatase 5 [K04459; EC 3.1.3.16, 3.1.3.48]
- PPARD (116459823): peroxisome proliferator-activated receptor delta [K04504]
- CAMK2G (116459675): calcium/calmodulin-dependent protein kinase type II subunit gamma isoform X1 [K04515; EC 2.7.11.17]
- CAMK2D (116463099): calcium/calmodulin-dependent protein kinase type II subunit delta isoform X2 [K04515; EC 2.7.11.17]
- CAMK2A (116471714): calcium/calmodulin-dependent protein kinase type II subunit alpha isoform X1 [K04515; EC 2.7.11.17]
- CAMK2B (116812488): calcium/calmodulin-dependent protein kinase type II subunit beta isoform X1 [K04515; EC 2.7.11.17]
- LRP1 (116480052): prolow-density lipoprotein receptor-related protein 1 [K04550]
- 116813635: adhesion G protein-coupled receptor B1 [K04596]
- SPHK2 (116478244): sphingosine kinase 2 isoform X2 [K04718; EC 2.7.1.91]
- SPHK1 (116483058): sphingosine kinase 1 [K04718; EC 2.7.1.91]
- EPOR (116478479): erythropoietin receptor [K05079]
- 116464117: tyrosine-protein kinase receptor UFO-like [K05115; EC 2.7.10.1]
- 116464119: tyrosine-protein kinase receptor UFO [K05115; EC 2.7.10.1]
- AXL (116480034): tyrosine-protein kinase receptor UFO [K05115; EC 2.7.10.1]
- TYRO3 (116481951): tyrosine-protein kinase receptor TYRO3 isoform X1 [K05116; EC 2.7.10.1]
- MERTK (116484198): tyrosine-protein kinase Mer [K05117; EC 2.7.10.1]
- 116463856: erythropoietin [K05437]
- 116463860: erythropoietin [K05437]
- IL10 (116457671): interleukin-10 [K05443]
- GAS6 (116467593): growth arrest-specific 6 [K05464]
- CX3CL1 (116471297): fractalkine [K05508]
- ABCA1 (116475500): phospholipid-transporting ATPase ABCA1 isoform X1 [K05641]
- PTPN6 (116472613): tyrosine-protein phosphatase non-receptor type 6 isoform X1 [K05697; EC 3.1.3.48]
- PTK2 (116813620): focal adhesion kinase 1 isoform X1 [K05725; EC 2.7.10.2]
- BCAR1 (116470814): breast cancer anti-estrogen resistance protein 1 isoform X1 [K05726]
- ATP2A3 (116458509): sarcoplasmic/endoplasmic reticulum calcium ATPase 3 isoform X1 [K05853; EC 7.2.2.10]
- ATP2A1 (116470186): sarcoplasmic/endoplasmic reticulum calcium ATPase 1 isoform X2 [K05853; EC 7.2.2.10]
- ATP2A2 (116477947): sarcoplasmic/endoplasmic reticulum calcium ATPase 2 [K05853; EC 7.2.2.10]
- CREB1 (116810385): cyclic AMP-responsive element-binding protein 1 isoform X3 [K05870]
- ADAM17 (116480211): disintegrin and metalloproteinase domain-containing protein 17 isoform X1 [K06059; EC 3.4.24.86]
- PLA2G15 (116471416): phospholipase A2 group XV isoform X1 [K06129; EC 3.1.1.5]
- CD36 (116814164): platelet glycoprotein 4 [K06259]
- CD47 (116466978): leukocyte surface antigen CD47 isoform X1 [K06266]
- CD24 (116470483): CD24 antigen [K06469]
- 116481992: CD24 antigen [K06469]
- PECAM1 (116458511): platelet endothelial cell adhesion molecule isoform X1 [K06471]
- ITGAV (116810565): integrin alpha-V isoform X1 [K06487]
- ITGB3 (116475015): integrin beta-3 [K06493]
- BSG (116464607): basigin isoform X1 [K06535]
- 116460976: signal-regulatory protein alpha/beta1/gamma [K06551]
- 116461117: signal-regulatory protein alpha/beta1/gamma [K06551]
- SIRPB1 (116461118): signal-regulatory protein alpha/beta1/gamma [K06551]
- SIRPG (116461119): signal-regulatory protein alpha/beta1/gamma [K06551]
- 116461231: signal-regulatory protein alpha/beta1/gamma [K06551]
- ITGB5 (116466843): integrin beta-5 isoform X1 [K06588]
- 116463538: disintegrin and metalloproteinase domain-containing protein 10 isoform X2 [K06704; EC 3.4.24.81]
- 116463631: disintegrin and metalloproteinase domain-containing protein 10 isoform X2 [K06704; EC 3.4.24.81]
- SIGLEC10 (116478159): sialic acid binding Ig-like lectin 10 [K06749]
- ADAM9 (116462051): disintegrin and metalloproteinase domain-containing protein 9 [K06834; EC 3.4.24.-]
- 116466981: LOW QUALITY PROTEIN: tyrosine-protein phosphatase non-receptor type 11-like [K07293; EC 3.1.3.48]
- PTPN11 (116477894): tyrosine-protein phosphatase non-receptor type 11 [K07293; EC 3.1.3.48]
- 116813270: LOW QUALITY PROTEIN: tyrosine-protein phosphatase non-receptor type 11-like [K07293; EC 3.1.3.48]
- 116463710: solute carrier family 2, facilitated glucose transporter member 1 [K07299]
- 116463723: solute carrier family 2, facilitated glucose transporter member 1 [K07299]
- RAB14 (116475607): ras-related protein Rab-14 [K07881]
- RAB5A (116473751): ras-related protein Rab-5A [K07887]
- RAB5B (116480935): ras-related protein Rab-5B [K07888]
- RAB5C (116474856): ras-related protein Rab-5C [K07889]
- RAB7A (116466799): ras-related protein Rab-7a [K07897; EC 3.6.5.2]
- RAB7B (116457650): ras-related protein Rab-7b [K07898]
- RAB17 (116809643): ras-related protein Rab-17 [K07909]
- CALR (116478555): calreticulin [K08057]
- SLC16A1 (116469588): monocarboxylate transporter 1 isoform X1 [K08179]
- HIF1A (116456139): hypoxia-inducible factor 1-alpha isoform X1 [K08268]
- GPR132 (116485055): G protein-coupled receptor 132 [K08426]
- RXRA (116475838): retinoic acid receptor RXR-alpha isoform X1 [K08524]
- PPARG (116466751): peroxisome proliferator-activated receptor gamma isoform X1 [K08530]
- NR1H2 (116478119): liver X receptor beta [K08535]
- NR1H3 (116476281): oxysterols receptor LXR-alpha isoform X1 [K08536]
- CPT1A (116469106): carnitine O-palmitoyltransferase 1, liver isoform isoform X1 [K08765; EC 2.3.1.21]
- ARNT (116469474): aryl hydrocarbon receptor nuclear translocator isoform X1 [K09097]
- PBX1 (116473306): pre-B-cell leukemia transcription factor 1 isoform X1 [K09355]
- CEBPB (116461094): CCAAT/enhancer binding protein (C/EBP), beta [K10048]
- CH25H (116457813): cholesterol 25-hydroxylase [K10223; EC 1.14.99.38]
- SIRT1 (116458587): NAD-dependent protein deacetylase sirtuin-1 isoform X1 [K11411; EC 2.3.1.286]
- PTGS2 (116457725): prostaglandin G/H synthase 2 [K11987; EC 1.14.99.1]
- ELMO1 (116812544): engulfment and cell motility protein 1 [K12366]
- SGK1 (116472584): serine/threonine-protein kinase Sgk1 isoform X1 [K13302; EC 2.7.11.1]
- TGFB1 (116480647): transforming growth factor beta-1 proprotein [K13375]
- DOCK1 (116482053): dedicator of cytokinesis protein 1 isoform X1 [K13708]
- ATP8A1 (116457026): phospholipid-transporting ATPase IA isoform X1 [K14802; EC 7.6.2.1]
- ATP8A2 (116467140): phospholipid-transporting ATPase IB isoform X2 [K14802; EC 7.6.2.1]
- PLA2G6 (116459375): 85/88 kDa calcium-independent phospholipase A2 isoform X1 [K16343; EC 3.1.1.4]
- THBS1 (116481505): thrombospondin-1 [K16857]
- MFGE8 (116482620): lactadherin isoform X1 [K17253]
- NFATC2 (116461045): nuclear factor of activated T-cells, cytoplasmic 2 isoform X1 [K17332]
- NFATC3 (116471414): nuclear factor of activated T-cells, cytoplasmic 3 isoform X2 [K17333]
- NFATC4 (116484619): nuclear factor of activated T-cells, cytoplasmic 4 isoform X2 [K17334]
- DNMT3A (116480415): DNA (cytosine-5)-methyltransferase 3A isoform X2 [K17398; EC 2.1.1.37]
- STAB2 (116479402): stabilin-2 [K19013]
- STAB1 (116473390): stabilin-1 [K19020]
- ANO5 (116476427): anoctamin-5 [K19480]
- ANO3 (116477232): anoctamin-3 [K19498]
- ANO4 (116478052): anoctamin-4 [K19499]
- ANO6 (116481097): anoctamin-6 [K19500]
- ANO7 (116814240): anoctamin-7 [K19501]
- ANO9 (116466567): anoctamin-9 [K19503]
- CPT1B (116458992): carnitine O-palmitoyltransferase 1, muscle isoform [K19523; EC 2.3.1.21]
- CPT1C (116478189): carnitine O-palmitoyltransferase 1, brain isoform [K19524; EC 2.3.1.21]
- AGER (116460305): advanced glycosylation end product-specific receptor isoform X1 [K19722]
- TGFBRAP1 (116483188): transforming growth factor-beta receptor-associated protein 1 [K20177]
- VPS8 (116479919): vacuolar protein sorting-associated protein 8 homolog isoform X1 [K20178]
- VPS11 (116477042): vacuolar protein sorting-associated protein 11 homolog isoform X2 [K20179]
- VPS16 (116461155): vacuolar protein sorting-associated protein 16 homolog isoform X1 [K20180]
- VPS18 (116481957): vacuolar protein sorting-associated protein 18 homolog [K20181]
- VPS33A (116477767): vacuolar protein sorting-associated protein 33A isoform X1 [K20182]
- VPS39 (116482518): vam6/Vps39-like protein [K20183]
- VPS41 (116812530): vacuolar protein sorting-associated protein 41 homolog isoform X1 [K20184]
- HAVCR1 (116470486): hepatitis A virus cellular receptor 1 [K20413]
- HAVCR2 (116471764): hepatitis A virus cellular receptor 2 [K20414]
- GULP1 (116810558): PTB domain-containing engulfment adapter protein 1 isoform X3 [K23285]
- SLC66A1 (116813014): lysosomal amino acid transporter 1 homolog [K23678]
- MEGF10 (116470872): multiple epidermal growth factor-like domains protein 10 [K24068]
- MEGF11 (116481996): multiple epidermal growth factor-like domains protein 11 isoform X2 [K24068]
- SCARF1 (116464220): scavenger receptor class F member 1 isoform X1 [K24318]
- XKR7 (116460772): XK-related protein 4/6/7 [K26811]
- XKR6 (116473825): XK-related protein 4/6/7 [K26811]
- XKR4 (116813286): XK-related protein 4/6/7 [K26811]
- XKR9 (116813199): XK-related protein 9 [K26814]
- ATP11A (116467576): phospholipid-transporting ATPase IH isoform X2 [K26934; EC 7.6.2.1]
- ATP11B (116481282): phospholipid-transporting ATPase IF isoform X1 [K26934; EC 7.6.2.1]
- ATP11C (116812091): phospholipid-transporting ATPase IG isoform X1 [K26934; EC 7.6.2.1]
- 116467016: cell cycle control protein 50 [K26935]
- CDC50A (116468853): cell cycle control protein 50 [K26935]
- CDC50B (116484531): cell cycle control protein 50 [K26935]
- TIMD4 (116470484): T-cell immunoglobulin and mucin domain-containing protein 4 [K26936]
